Pathway: ABC transporters - Stenotrophomonas forensis
KEGG pathway sfoe02010
Organism: Stenotrophomonas forensis (Prokaryotes > Bacteria > other Gammaproteobacteria > Stenotrophomonas)
Genes are placed on KEGG's reference pathway by orthology. The organism may not use every step.
Only part of this genome's gene assignments is listed here.
Class: Environmental Information Processing > Membrane transport

Interactions and regulation (reference wiring, genes placed by orthology)
* Orthophosphate is linked to the complex of pstA + pstC + pstS (relation type not given).
* Molybdate is linked to the complex of modB + modA (relation type not given).
* Putrescine is linked to K5L94_07460 [potH] (relation type not given).
* Lipopolysaccharide is linked to the complex of lptB + lptG + lptF (relation type not given).
* Heme is linked to the complex of ccmA + ccmB (relation type not given).
* Maltose/Maltodextrin is linked to ugpC (relation type not given).
* Galactose oligosaccharide/Cyclomaltodextrin/Maltodextrin is linked to ugpC (relation type not given).
* Melibiose/Raffinose/Isomaltotriose is linked to ugpC (relation type not given).
* Mannitol/D-Sorbitol is linked to ugpC (relation type not given).
* Sucrose/Maltose/alpha,alpha-Trehalose is linked to ugpC (relation type not given).
* Cellobiose is linked to ugpC (relation type not given).
* alpha-1,5-L-Arabinobiose/alpha-1,5-L-Arabinotriose/alpha-1,5-L-Arabinotetraose is linked to ugpC (relation type not given).
* Chitobiose is linked to ugpC (relation type not given).
* Phospholipid is linked to K5L94_21860 [mlaF] (relation type not given).
* D-Glucose/D-Mannose is linked to ugpC (relation type not given).

Genes
* modB (K5L94_12865): molybdate ABC transporter permease subunit [K02018]
* modA (K5L94_12870): molybdate transport system substrate-binding protein [K02020]
* pstC (K5L94_07295): phosphate transport system permease protein [K02037]
* pstA (K5L94_07290): phosphate transport system permease protein [K02038]
* pstS (K5L94_07300): phosphate transport system substrate-binding protein [K02040]
* pstS (K5L94_07305): phosphate transport system substrate-binding protein [K02040]
* K5L94_21860: ATP-binding cassette domain-containing protein [K02065]
* ccmA (K5L94_15120): heme exporter protein A [K02193; EC 7.6.2.5]
* ccmB (K5L94_15125): heme exporter protein B [K02194]
* K5L94_14120: MacB family efflux pump subunit [K05685; EC 7.6.2.-]
* lptB (K5L94_05060): lipopolysaccharide export system ATP-binding protein [K06861; EC 7.5.2.5]
* lptF (K5L94_02735): lipopolysaccharide export system permease protein [K07091]
* ftsX (K5L94_20110): cell division transport system permease protein [K09811]
* ftsE (K5L94_20115): cell division transport system ATP-binding protein [K09812]
* ugpC (K5L94_09285): multiple sugar transport system ATP-binding protein [K10112; EC 7.5.2.-]
* K5L94_14480: type I secretion system permease/ATPase [K11004]
* K5L94_07460: ABC transporter permease subunit [K11075]
* lptG (K5L94_02740): lipopolysaccharide export system permease protein [K11720]
* cydC (K5L94_15175): ATP-binding cassette, subfamily C, bacterial CydC [K16012]
* cydD (K5L94_15180): ATP-binding cassette, subfamily C, bacterial CydD [K16013]
* smrA (K5L94_06900): ATP-binding cassette, subfamily B, multidrug efflux pump [K18893]
